# Protein translocation > mitochondrion > inner mitochondrion membrane TIM translocation system > regulatory pre-protein sorting component Tim21

Organism: Chenopodium quinoa
Source: MapMan bin assignment (MapMan store resource 546)

Genes assigned to this bin (2):
- aur62001190-ra
- aur62022137-ra

Identifier: 23.2.2.4
Parent bin: Protein translocation > mitochondrion > inner mitochondrion membrane TIM translocation system
